A KEGG organism pathway
Organism: Mycoplasmopsis maculosa (Prokaryotes > Bacteria > Mycoplasmatota > Mycoplasmopsis)
Genes are placed on KEGG's reference pathway by orthology. The organism may not use every step.

Reactions:
  L-Selenocysteine => L-Alanine + Hydrogen selenide. L-Selenocysteine + Reduced acceptor <=> Hydrogen selenide + L-Alanine + Acceptor (R03599, EC 4.4.1.16). Catalysed by cysteine desulfurase / selenocysteine lyase: sufS (NCTC10168_00375).
  L-Selenomethionine => Selenomethionyl-tRNA(Met). ATP + L-Selenomethionine + tRNA(Met) <=> AMP + Diphosphate + Selenomethionyl-tRNA(Met) (R04773, EC 6.1.1.10). Catalysed by methionyl-tRNA synthetase: metG (NCTC10168_00406).
  Selenite => Hydrogen selenide. Hydrogen selenide + 3 NADP+ + 3 H2O <=> Selenite + 3 NADPH + 5 H+ (R03596, EC 1.8.1.9). Catalysed by thioredoxin reductase (NADPH): trxB_2 (NCTC10168_00417).
  Methylselenic acid => Methaneselenol. 2 NADPH + 2 H+ + Methylselenic acid <=> 2 NADP+ + 2 H2O + Methaneselenol (R09372, EC 1.8.1.9). Catalysed by thioredoxin reductase (NADPH): trxB_2.

This pathway is Selenocompound metabolism - Mycoplasmopsis maculosa.
KEGG pathway mmau00450
Class: Metabolism > Metabolism of other amino acids
